# Amino acid metabolism > biosynthesis > glutamate family > glutamate-derived amino acids > ornithine > N-acetylglutamate synthase

Organism: Oryza alta
Source: MapMan bin assignment (PLAZA 5.0)

Genes assigned to this bin (4):
- GWHGAZTO074881
- GWHGAZTO092300
- GWHGAZTO024763
- GWHGAZTO044781

Identifier: 4.1.1.1.1.1
Parent bin: Amino acid metabolism > biosynthesis > glutamate family > glutamate-derived amino acids > ornithine
